EMBL GEMs Lactobacillus manihotivorans DSM 13343 JCM 12514: Glycine and Serine Metabolism
Organism: Lactobacillus manihotivorans DSM 13343 JCM 12514
10 reactions and 11 genes.
The model file names no subsystems; reactions are grouped by the subsystem or pathway that their identifiers have in BiGG, VMH, KEGG or MetaCyc, so a group may be only a fragment of its pathway.

1. Alanine glyoxylate aminotransferase  irreversible (AGTi), EC 2.6.1.44
   L-Alanine + Glyoxylate <-> Glycine + Pyruvate  (cytosol)
   Genes: WP_082611852.1

2. Glycine hydroxymethyltransferase, reversible (GHMT2r), EC 2.1.2.1
   L-Serine + 5,6,7,8-Tetrahydrofolate <-> Glycine + H2O + 5,10-Methylenetetrahydrofolate  (cytosol)
   Genes: WP_056962279.1

3. D-serine dehydrogenase (DSERDHr)
   NADP+ + D-Serine <-> 2-Aminomalonate semialdehyde + H+ + NADPH  (cytosol)
   Genes: WP_054714581.1

4. L-serine dehydrogenase (LSERDHr), EC 1.1.1.276
   NADP+ + L-Serine <-> 2-Aminomalonate semialdehyde + H+ + NADPH  (cytosol)
   Genes: WP_054714581.1 or WP_054717400.1

5. Glycerate kinase (GLYCK2), EC 2.7.1.31
   ATP + (R)-Glycerate -> D-Glycerate 2-phosphate + ADP + H+  (cytosol)
   Genes: WP_056963221.1

6. Phosphoglycerate dehydrogenase (PGCD), EC 1.1.1.95
   3-Phospho-D-glycerate + NAD+ -> 3-Phosphohydroxypyruvate + H+ + NADH  (cytosol)
   Genes: WP_054714656.1 or WP_056963227.1

7. Phosphoserine transaminase (PSERT), EC 2.6.1.52
   3-Phosphohydroxypyruvate + L-Glutamate -> 2-Oxoglutarate + O-Phospho-L-serine  (cytosol)
   Genes: WP_056963801.1 or WP_082611852.1

8. Phosphoserine phosphatase (L-serine) (PSP_L), EC 3.1.3.3
   H2O + O-Phospho-L-serine -> Phosphate + L-Serine  (cytosol)
   Genes: WP_054714918.1

9. L-serine deaminase (SERD_L), EC 4.3.1.19
   L-Serine -> Ammonium + Pyruvate  (cytosol)
   Genes: WP_054717409.1 and WP_056964494.1

10. L-threonine dehydrogenase (THRD), EC 1.1.1.103
   NAD+ + L-Threonine -> L-2-Amino-3-oxobutanoate + H+ + NADH  (cytosol)

Genes: WP_082611852.1, WP_054714581.1, WP_056962279.1, WP_056963221.1, WP_054717400.1, WP_054714656.1, WP_056963227.1, WP_056963801.1, WP_054714918.1, WP_054717409.1, WP_056964494.1